Galactose metabolism in Flammeovirga aprica JL-4

Class: Carbohydrate metabolism. Proteins placed by automatic annotation (unreviewed entries).

Member: UDP-glucose--hexose-1-phosphate uridylyltransferase (EC 2.7.7.12). Genes: HHU12_12630 (A0A7X9RU85)
  alpha-D-galactose 1-phosphate + UDP-alpha-D-glucose = alpha-D-glucose 1-phosphate + UDP-alpha-D-galactose [RHEA:13989]
Member: UDP-glucose 4-epimerase (EC 5.1.3.2). Genes: galE (HHU12_01715, A0A7X9NZA0), galE (HHU12_12625, A0A7X9RU87)
  UDP-alpha-D-glucose = UDP-alpha-D-galactose [RHEA:22168]
